Pathway: Th1 and Th2 cell differentiation - Bubalus bubalis (water buffalo)
KEGG pathway bbub04658
Organism: Bubalus bubalis (water buffalo) (Eukaryotes > Animals > Mammals > Artiodactyla)
Genes are placed on KEGG's reference pathway by orthology. The organism may not use every step.
Class: Organismal Systems > Immune system

Interactions and regulation (reference wiring, genes placed by orthology):
  Key: -> activation, -| inhibition, => induced expression, =| repressed expression, --- binding, -+- dissociation, ..> indirect effect, -/- lost interaction, ... state change.
  DLL1/DLL4 -> NOTCH3
  NOTCH3 -> the complex of MAML2/MAML3/MAML1 + RBPJ/RBPJL; the complex of NFKB1 + RELA
  the complex of NFKB1 + RELA => IFNG
  the complex of MAML2/MAML3/MAML1 + RBPJ/RBPJL => TBX21
  IFNG -> IFNGR1/IFNGR2
  IFNGR1/IFNGR2 -> STAT1
  IFNGR1/IFNGR2 --- JAK1/JAK2
  STAT1 => TBX21; IFNG; IL12RB1/IL12RB2
  IL12A/IL12B -> IL12RB1/IL12RB2
  IL12RB1/IL12RB2 -> STAT4
  IL12RB1/IL12RB2 --- JAK2; TYK2
  STAT4 => TBX21; IFNG; IL12RB1/IL12RB2
  CD4 --- LCK
  LCK -> 102408544 [ZAP70]
  102408544 [ZAP70] -> LAT
  LAT -> PLCG1
  PLCG1 -> D-myo-Inositol 1,4,5-trisphosphate; Diacylglycerol
  Diacylglycerol -> PRKCQ
  PRKCQ -> CHUK/IKBKB/IKBKG (indirect effect)
  CHUK/IKBKB/IKBKG phosphorylates NFKBIB/NFKBIA/NFKBIE
  Calcium cation -> PPP3CA group (PPP3CA, PPP3CB, PPP3CC, PPP3R2)
  PPP3CA group -> NFATC2/NFATC1/NFATC3 (dephosphorylation)
  NFATC2/NFATC1/NFATC3 => TBX21; IFNG; IL12RB1/IL12RB2; GATA3; IL2RA; IL4R; IL4; IL2; IL5; IL13
  102389065 [MHC2] group (102389065 [MHC2], 102389605 [MHC2], 102389936 [MHC2], 102390270 [MHC2], 102392808 [MHC2], 102393133 [MHC2], 102394631 [MHC2], 102407601 [MHC2], 102408905 [MHC2], 102409438 [MHC2], 102409778 [MHC2], 112578753 [MHC2]) -> the complex of 102388997 [TRAV] + CD247
  the complex of 102388997 [TRAV] + CD247 --- 102408544 [ZAP70]
  MAPK1/MAPK3 -> FOS (phosphorylation)
  FOS => TBX21; IFNG; IL12RB1/IL12RB2; GATA3; IL2RA; IL4R; IL4; IL2; IL5; IL13
  NFKB1/RELA -+- NFKBIB/NFKBIA/NFKBIE
  NFKB1/RELA => TBX21; IFNG; IL12RB1/IL12RB2; GATA3; IL2RA; IL4R; IL4; IL2; IL5; IL13
  IL2 -> IL2RA group (IL2RA, IL2RG, 102391873 [IL2RB], 102392192 [IL2RB])
  IL2RA group -> 102415442 [STAT5A]/102400858 [STAT5B]
  IL2RA group --- JAK1/JAK3
  102415442 [STAT5A]/102400858 [STAT5B] => GATA3; IL2RA; IL4R; IL4; IL2
  MAPK14/MAPK13/MAPK12 -> JUN (phosphorylation)
  JUN => TBX21; IFNG; IL12RB1/IL12RB2; GATA3; IL2RA; IL4R; IL4; IL2; IL5; IL13
  MAPK8/MAPK10/MAPK9 -> JUN (phosphorylation)
  IL4 -> IL4R
  IL4R -> STAT6
  IL4R --- JAK1/JAK3
  STAT6 => GATA3; IL2RA; IL4R; IL4; IL2
  GATA3 => GATA3; IL2RA; IL4R; IL4; IL2; IL5; IL13; MAF
  GATA3 -| TBX21
  GATA3 =| IL12RB1/IL12RB2
  TBX21 => IFNG; IL12RB1/IL12RB2
  TBX21 =| GATA3; IL4
  TBX21 --- RUNX3
  JAG1/JAG2 -> NOTCH1/NOTCH2
  NOTCH1/NOTCH2 -> the complex of MAML2/MAML3/MAML1 + RBPJ/RBPJL
  the complex of MAML2/MAML3/MAML1 + RBPJ/RBPJL => GATA3; IL4
  MAF => IL2RA; IL4R; IL4

Genes:
  PLCG1 (102400354): 1-phosphatidylinositol 4,5-bisphosphate phosphodiesterase gamma-1 isoform X2 [K01116; EC 3.1.4.11]
  NFKB1 (102403930): nuclear factor NF-kappa-B p105 subunit isoform X2 [K02580]
  NFKBIB (102407178): NF-kappa-B inhibitor beta [K02581]
  NOTCH1 (102415149): neurogenic locus notch homolog protein 1 isoform X1 [K02599]
  PPP3CA (102400064): serine/threonine-protein phosphatase 2B catalytic subunit alpha isoform isoform X1 [K04348; EC 3.1.3.16]
  PPP3CB (102414534): serine/threonine-protein phosphatase 2B catalytic subunit beta isoform isoform X7 [K04348; EC 3.1.3.16]
  PPP3CC (102415631): serine/threonine-protein phosphatase 2B catalytic subunit gamma isoform isoform X1 [K04348; EC 3.1.3.16]
  MAPK1 (102396206): mitogen-activated protein kinase 1 isoform X1 [K04371; EC 2.7.11.24]
  MAPK3 (102403296): mitogen-activated protein kinase 3 [K04371; EC 2.7.11.24]
  FOS (102393791): proto-oncogene C-Fos [K04379]
  MAPK8 (102393434): mitogen-activated protein kinase 8 isoform X2 [K04440; EC 2.7.11.24]
  MAPK10 (102396572): mitogen-activated protein kinase 10 isoform X2 [K04440; EC 2.7.11.24]
  MAPK9 (102403452): mitogen-activated protein kinase 9 isoform X5 [K04440; EC 2.7.11.24]
  MAPK14 (102397149): mitogen-activated protein kinase 14 isoform X4 [K04441; EC 2.7.11.24]
  MAPK13 (102397694): mitogen-activated protein kinase 13 isoform X1 [K04441; EC 2.7.11.24]
  MAPK12 (102409665): mitogen-activated protein kinase 12 isoform X3 [K04441; EC 2.7.11.24]
  NFATC1 (102413480): nuclear factor of activated T-cells, cytoplasmic 1 isoform X3 [K04446]
  JAK2 (102412645): tyrosine-protein kinase JAK2 isoform X1 [K04447; EC 2.7.10.2]
  JUN (102405224): transcription factor AP-1 [K04448]
  CHUK (102399613): inhibitor of nuclear factor kappa-B kinase subunit alpha isoform X3 [K04467; EC 2.7.11.10]
  IFNG (102416494): interferon gamma precursor [K04687]
  NFKBIA (102412626): NF-kappa-B inhibitor alpha [K04734]
  RELA (102397938): transcription factor P65 [K04735]
  IL12RB1 (102403765): interleukin-12 receptor subunit beta-1 isoform X1 [K05063]
  IL12RB2 (102403761): interleukin-12 receptor subunit beta-2 isoform X2 [K05064]
  IL2RA (102405003): interleukin-2 receptor subunit alpha isoform X1 [K05068]
  102391873: interleukin 2 receptor beta [K05069]
  102392192: interleukin 2 receptor beta [K05069]
  IL2RG (102402566): cytokine receptor common subunit gamma [K05070]
  IL4R (102394204): interleukin-4 receptor subunit alpha isoform X4 [K05071]
  IFNGR1 (102410135): interferon gamma receptor 1 [K05132]
  IFNGR2 (102393764): interferon gamma receptor 2 [K05133]
  IL12A (102406980): interleukin-12 subunit alpha precursor [K05406]
  IL12B (102409559): interleukin-12 subunit beta isoform X1 [K05425]
  IL5 (102398309): interleukin-5 precursor [K05428]
  IL2 (102395421): interleukin-2 precursor [K05429]
  IL4 (102397131): interleukin-4 precursor [K05430]
  IL13 (102397453): interleukin-13 precursor [K05435]
  LCK (102406784): tyrosine-protein kinase Lck isoform X3 [K05856; EC 2.7.10.2]
  NFKBIE (102390146): NF-kappa-B inhibitor epsilon [K05872]
  DLL1 (102396446): delta [K06051]
  DLL4 (102409006): delta [K06051]
  JAG1 (102397271): protein jagged-1 isoform X1 [K06052]
  RBPJ (102415975): recombining binding protein suppressor of hairless isoform X2 [K06053]
  RBPJL (123464875): recombining binding protein suppressor of hairless-like protein [K06053]
  MAML2 (102397801): mastermind-like protein 2 isoform X2 [K06061]
  MAML3 (102408189): mastermind-like protein 3 isoform X2 [K06061]
  MAML1 (102414338): mastermind-like protein 1 isoform X1 [K06061]
  PPP3R2 (102400804): calcineurin subunit B type 2 [K06268]
  CD3D (102390133): T-cell surface glycoprotein CD3 delta chain [K06450]
  CD3E (102390460): T-cell surface glycoprotein CD3 epsilon chain [K06451]
  CD3G (102388922): T-cell surface glycoprotein CD3 gamma chain [K06452]
  CD247 (102411485): T-cell surface glycoprotein CD3 zeta chain precursor [K06453]
  CD4 (102413723): T-cell surface glycoprotein CD4 isoform X1 [K06454]
  102389065: DLA class II histocompatibility antigen, DR-1 beta chain isoform X2 [K06752]
  102389605: SLA class II histocompatibility antigen, DQ haplotype D alpha chain [K06752]
  102389936: rano class II histocompatibility antigen, A beta chain isoform X1 [K06752]
  102390270: HLA class II histocompatibility antigen, DO beta chain isoform X1 [K06752]
  102392808: HLA class II histocompatibility antigen, DM beta chain [K06752]
  102393133: HLA class II histocompatibility antigen, DM alpha chain [K06752]
  102394631: HLA class II histocompatibility antigen, DO alpha chain isoform X1 [K06752]
  102407601: mamu class II histocompatibility antigen, DR alpha chain-like [K06752]
  102408905: DLA class II histocompatibility antigen, DR-1 beta chain [K06752]
  102409438: SLA class II histocompatibility antigen, DQ haplotype D alpha chain [K06752]
  102409778: boLa class II histocompatibility antigen, DQB*0101 beta chain isoform X2 [K06752]
  112578753: H-2 class II histocompatibility antigen, E-S beta chain [K06752]
  IKBKB (102398886): inhibitor of nuclear factor kappa-B kinase subunit beta isoform X1 [K07209; EC 2.7.11.10]
  IKBKG (102394706): NF-kappa-B essential modulator isoform X6 [K07210]
  102408544: tyrosine-protein kinase ZAP-70 isoform X1 [K07360; EC 2.7.10.2]
  LAT (102416502): linker for activation of T-cells family member 1 isoform X3 [K07362]
  MAF (102405473): transcription factor Maf isoform X2 [K09035]
  RUNX3 (102396459): runt-related transcription factor 3 isoform X1 [K09279]
  TBX21 (102406440): T-box transcription factor TBX21 [K10166]
  102388997: T cell receptor alpha chain V region [K10784]
  JAK1 (102405285): tyrosine-protein kinase JAK1 [K11217; EC 2.7.10.2]
  JAK3 (102400750): tyrosine-protein kinase JAK3 isoform X1 [K11218; EC 2.7.10.2]
  TYK2 (102402213): non-receptor tyrosine-protein kinase TYK2 isoform X1 [K11219; EC 2.7.10.2]
  STAT1 (102415500): signal transducer and activator of transcription 1-alpha/beta isoform X2 [K11220]
  STAT4 (102414384): signal transducer and activator of transcription 4 isoform X2 [K11222]
  102415442: signal transducer and activator of transcription 5A [K11223]
  102400858: signal transducer and activator of transcription 5B isoform X1 [K11224]
  STAT6 (102396265): signal transducer and activator of transcription 6 isoform X8 [K11225]
  NFATC2 (102396612): nuclear factor of activated T-cells, cytoplasmic 2 isoform X5 [K17332]
  NFATC3 (102390438): nuclear factor of activated T-cells, cytoplasmic 3 isoform X1 [K17333]
  GATA3 (102405061): trans-acting T-cell-specific transcription factor GATA-3 isoform X2 [K17895]
  PRKCQ (102403335): protein kinase C theta type isoform X1 [K18052; EC 2.7.11.13]
  NOTCH2 (102410459): neurogenic locus notch homolog protein 2 isoform X3 [K20994]
  NOTCH3 (102412196): neurogenic locus notch homolog protein 3 isoform X1 [K20995]
  JAG2 (112577637): jagged-2 [K21635]
